7,8-dihydroneopterin triphosphate biosynthesis in Candidatus Kinetoplastidibacterium kentomonadis

Class: Cofactor biosynthesis. Proteins placed by automatic annotation (unreviewed entries).

Sub-pathway: 7,8-dihydroneopterin triphosphate from GTP
Step 1 of 1: GTP cyclohydrolase I (EC 3.5.4.16). Genes: folE2 (CKSOR_00358, A0A3Q8EU74)
  GTP + H2O = 7,8-dihydroneopterin 3'-triphosphate + formate + H(+) [RHEA:17473]
